Urea degradation in Mycolicibacterium rhodesiae NBB3

Class: Nitrogen metabolism. Proteins placed by automatic annotation (unreviewed entries).

Sub-pathway: CO(2) and NH(3) from urea (urease route)
Step 1 of 1: urease (EC 3.5.1.5). Genes: ureA (MycrhN_4833, G8RSH1), ureB (MycrhN_4834, G8RSH2), ureC (MycrhN_4835, G8RSH3)
  urea + 2 H2O + H(+) = hydrogencarbonate + 2 NH4(+) [RHEA:20557]
